Parg
Organism: Mus musculus (translated from human by orthology)
Evidence: text mining, prediction, high-throughput screens or automatic expansion of pathway diagrams; not curated as such by hand
Identifier: E9Q954

Text-mined or predicted regulation:
Sp1 induces transcription of Parg [ExTRI; PMID 22915039]
Transcription factors without a cited paper, each regulates transcription of Parg: Cebpa, Esr1, Foxa1, Gata2, Gata3, Stat1 [PAZAR, DoRothEA confidence D]